Pathway: Folate transport and metabolism - Streptomyces sirii
KEGG pathway ssir04981
Organism: Streptomyces sirii (Prokaryotes > Bacteria > Actinomycetota > Streptomyces)
The steps and any description are KEGG's general ones. This genome's genes are matched to them by orthology.
Only part of this genome's gene assignments is listed here.
Class: Organismal Systems > Digestive system

Genes
  mmuM (WAB15_34370): homocysteine S-methyltransferase [K00547; EC 2.1.1.10]
  metH (WAB15_09255): 5-methyltetrahydrofolate--homocysteine methyltransferase [K00548; EC 2.1.1.13]
  glyA (WAB15_25650): glycine hydroxymethyltransferase [K00600; EC 2.1.2.1]
  glyA (WAB15_27865): glycine hydroxymethyltransferase [K00600; EC 2.1.2.1]
  glyA (WAB15_28430): glycine hydroxymethyltransferase [K00600; EC 2.1.2.1]
  glyA (WAB15_34810): glycine hydroxymethyltransferase [K00600; EC 2.1.2.1]
